Organism: Antrihabitans stalactiti. Proteins placed by automatic annotation (unreviewed entries).

Sub-pathway: L-ectoine from L-aspartate 4-semialdehyde
Step 1 of 3: diaminobutyrate--2-oxoglutarate transaminase (EC 2.6.1.76). Genes: ectB (FGL95_05965, A0A848KD14)
  L-2,4-diaminobutanoate + 2-oxoglutarate = L-aspartate 4-semialdehyde + L-glutamate [RHEA:11160]
Step 2 of 3: diaminobutyrate acetyltransferase (EC 2.3.1.178). Genes: ectA (FGL95_05970, A0A848K740)
  L-2,4-diaminobutanoate + acetyl-CoA = (2S)-4-acetamido-2-aminobutanoate + CoA + H(+) [RHEA:16901]
Step 3 of 3: ectoine synthase (EC 4.2.1.108). Genes: ectC (FGL95_05960, A0A848K7Z6)
  (2S)-4-acetamido-2-aminobutanoate = L-ectoine + H2O [RHEA:17281]

Pathway: ectoine biosynthesis (amine and polyamine biosynthesis) in Antrihabitans stalactiti.
